KBase model GCF_000011105.1: Fructose and mannose metabolism
Organism: Pyrococcus horikoshii OT3
3 reactions and 4 genes.
The model file names no subsystems; reactions are grouped by the subsystem or pathway that their identifiers have in BiGG, VMH, KEGG or MetaCyc, so a group may be only a fragment of its pathway.

- D-mannose-6-phosphate <=> D-Mannose1-phosphate in the cytosol. D-Mannose 6-phosphate 1,6-phosphomutase (EC 5.4.2.8), encoded by glmM [PH_RS04365].
- GTP + D-Mannose1-phosphate <=> PPi + GDP-mannose in the cytosol. GTP:alpha-D-mannose-1-phosphate guanylyltransferase (EC 2.7.7.13), encoded by PH_RS08005 and PH_RS04815.
- GDP + D-Mannose1-phosphate <=> Phosphate + GDP-mannose in the cytosol. GDP:D-mannose-1-phosphate guanylyltransferase (EC 2.7.7.22), encoded by PH_RS04370.

Genes: PH_RS08005, PH_RS04815, PH_RS04370, glmM